# Fructose and mannose metabolism - Pseudomonas hygromyciniae
KEGG pathway phyg00051
Organism: Pseudomonas hygromyciniae (Prokaryotes > Bacteria > other Gammaproteobacteria > Pseudomonas)
Projected from a reference pathway through KEGG orthologs, so not all of it need apply to this organism.
Only part of this genome's gene assignments is listed here.
Class: Metabolism > Carbohydrate metabolism

[GDP-Man biosynthesis, Fru-6P => GDP-Man (module M01000, complete in this genome)]
Step 1: D-Fructose 6-phosphate <=> D-Mannose 6-phosphate. D-Mannose 6-phosphate <=> D-Fructose 6-phosphate (R00772, EC 5.3.1.8). Catalysed by mannose-1-phosphate guanylyltransferase / mannose-6-phosphate isomerase: JTY93_09810, JTY93_21670.
Step 2: D-Mannose 6-phosphate <=> D-Mannose 1-phosphate (R01818, EC 5.4.2.8). Catalysed by phosphomannomutase / phosphoglucomutase: JTY93_26735.
Step 3: D-Mannose 1-phosphate => GDP-mannose. GTP + D-Mannose 1-phosphate <=> Diphosphate + GDP-mannose (R00885, EC 2.7.7.13). Catalysed by mannose-1-phosphate guanylyltransferase / mannose-6-phosphate isomerase: JTY93_09810, JTY93_21670.

[Further reactions]
* D-Fructose => D-Fructose 6-phosphate. ATP + D-Fructose <=> ADP + D-Fructose 6-phosphate (R00760, EC 2.7.1.4). Catalysed by fructokinase: JTY93_13515.
* D-Fructose 1,6-bisphosphate <=> D-Glyceraldehyde 3-phosphate. D-Fructose 1,6-bisphosphate <=> Glycerone phosphate + D-Glyceraldehyde 3-phosphate (R01068, EC 4.1.2.13). Catalysed by fructose-bisphosphate aldolase, class II: fba (JTY93_25275).
* D-Glyceraldehyde 3-phosphate <=> Glycerone phosphate (R01015, EC 5.3.1.1). Catalysed by triosephosphate isomerase (TIM): JTY93_03650.
* D-Fructose 1-phosphate <=> Glycerone phosphate + D-Glyceraldehyde (R02568, EC 4.1.2.13). Catalysed by fructose-bisphosphate aldolase, class II: fba.
* D-Fructose 1-phosphate => D-Fructose 1,6-bisphosphate. ATP + D-Fructose 1-phosphate <=> ADP + D-Fructose 1,6-bisphosphate (R13203, EC 2.7.1.56). Catalysed by 1-phosphofructokinase: pfkB (JTY93_22505).
* GDP-D-mannuronate => (beta-D-Mannuronate)n. GDP-D-mannuronate + (beta-D-Mannuronate)n <=> (beta-D-Mannuronate)n + GDP (R08692, EC 2.4.1.33). Catalysed by mannuronan synthase: alg8 (JTY93_21620).
* (beta-D-Mannuronate)n <=> (Alginate)n (R08693, EC 5.1.3.37). Catalysed by mannuronan 5-epimerase: algG (JTY93_21640).
* D-Allose 6-phosphate <=> D-Allulose 6-phosphate (R09030, EC 5.3.1.6). Catalysed by ribose 5-phosphate isomerase B: rpiB (JTY93_14945).
* L-Fuconate => 2-Dehydro-3-deoxy-L-fuconate. L-Fuconate <=> 2-Dehydro-3-deoxy-L-fuconate + H2O (R03688, EC 4.2.1.68). Catalysed by L-fuconate dehydratase: JTY93_14715.

[Modules complete in this genome]
* GDP-Man biosynthesis, Fru-6P => GDP-Man (M01000)
